Peptidoglycan recycling in Pseudooceanicola batsensis HTCC2597

Class: Cell wall biogenesis. Proteins placed by automatic annotation (unreviewed entries).

Member: anhydro-N-acetylmuramic acid kinase (EC 2.7.1.170). Genes: anmK (OB2597_03412, A3TXS6)
  1,6-anhydro-N-acetyl-beta-muramate + ATP + H2O = N-acetyl-D-muramate 6-phosphate + ADP + H(+) [RHEA:24952]
